Heme O biosynthesis in Aquitalea palustris

Class: Porphyrin-containing compound metabolism. Proteins placed by automatic annotation (unreviewed entries).

Sub-pathway: heme O from protoheme
Step 1 of 1: heme o synthase (EC 2.5.1.141). Genes: ctaB (EAY64_16295, A0A454JF10), ctaB (EAY64_10580, A0A454JI09)
  heme b + (2E,6E)-farnesyl diphosphate + H2O = Fe(II)-heme o + diphosphate [RHEA:28070]
